GMP biosynthesis in Gopherus evgoodei

Class: Purine metabolism. Proteins placed by automatic annotation (unreviewed entries).

Sub-pathway: GMP from XMP (L-Gln route)
Step 1 of 1: GMP synthase (glutamine-hydrolyzing) (EC 6.3.5.2). Genes: GMPS (A0A8C4W4B9)
  XMP + L-glutamine + ATP + H2O = GMP + L-glutamate + AMP + diphosphate + 2 H(+) [RHEA:11680]
